Organism: Homo sapiens

Predicted complexes listed under this subunit:
ASGR2, [this subunit], MFSD8, SERINC1 [hu.MAP2]

Subunit: TMEM214